# DNA damage response > nonhomologous end-joining (NHEJ) repair > DNA ligase (LIG6)

Organism: Carpinus fangiana
Source: MapMan bin assignment (PLAZA 5.0)

Genes assigned to this bin (1):
- Cfa007877

Identifier: 14.4.5
Parent bin: DNA damage response > nonhomologous end-joining (NHEJ) repair
